Effect of omega-3 PUFA on Huntington's disease pathways
Organism: Pan troglodytes. WikiPathways WP5470.
This pathway was inferred from Homo sapiens pathway WP5470.gpml (WP5470_r141613) with a 97.0% conversion rate.
Classified as: Huntington's disease; signaling pathway; oligodendrocyte; neuron; astrocyte; disease pathway; Huntington's disease pathway

These are pathways connected to both the wildtype huntingtin (HTT) gene and the mutated huntingtin (mHTT) gene related to neurodegeneration, apoptosis, cholesterol and GABA synthesis and its relation to Omega-3 polyunsaturated fatty acids. 
The ERK pathway is implicated in Huntington's disease. The ligands BDNF, EGF, and Glu bind to their respective receptors (TrkB, EGFR, mGluR) and start a signal transduction pathway starting with RAS and RAF1, which leads to the stimulation of MEK then ERK. ERK promotes function of MSK1 (a downstream kinase), ElK1 and CREB (transcription factors), and caspases 3/7 (apoptotic molecules). These downstream targets are implicated in producing the effects of Huntington's disease at the cellular level. This pathway is based on Figure 1 from Bodai et al.

Proteins on this pathway have targeted assays available via the CPTAC Assay Portal

Interactions:
- 2xREST complex stimulates SIN3A (PMID 12881722)
- SIN3A stimulates HDAC1:HDAC2 complex (PMID 12881722)
- HDAC1:HDAC2 complex -| BDNF (PMID 35740453)
- REST => REST (PMID 12881722)
- REST binds REST
- HAP1 binds AHI1 (PMID 19262167)
- RAB3A {GTP} => RAB3A {GDP} (catalysed by RAB3GAP1; inhibited by HTT; PMID 27559163)
- RAB3A {GDP} stimulates BDNF (PMID 27559163)
- BDNF modifies BDNF
- BDNF -| BCL2L11 (PMID 23949221)
- BDNF -> NTRK2 (PMID 35740453)
- BDNF drives transcription or translation of BDNF (inhibited by REST; stimulated by REST; PMID 12881722)
- BCL2L11 modifies BAX (PMID 23949221)
- NTRK2 stimulates NTRK2 (PMID 35740453)
- NTRK2 -> HRAS
- HRAS -> RAF1
- HRAS -| TSC1:TSC2 complex (PMID 29990625)
- RAF1 -> (MAP2K1, MAP2K2)
- (MAP2K1, MAP2K2) -> (MAPK1, MAPK3)
- (MAPK1, MAPK3) -> (ELK1, CREB1)
- (MAPK1, MAPK3) -> (CASP3, CASP7)
- (MAPK1, MAPK3) -> RPS6KA5
- TSC1:TSC2 complex -| MTOR:RPTOR:DEPTOR:AKT1S1:MLST8 complex
- TSC1:TSC2 complex -| RHEB {GTP} (PMID 29990625)
- MTOR:RPTOR:DEPTOR:AKT1S1:MLST8 complex -| HTT (PMID 29990625)
- MTOR:RPTOR:DEPTOR:AKT1S1:MLST8 complex stimulates RPS6KB1 (PMID 29990625)
- MTOR:RPTOR:DEPTOR:AKT1S1:MLST8 complex -| MTOR:RICTOR:PRR5L:DEPTOR:MLST8 complex (PMID 29990625)
- RPS6KB1 stimulates EIF4E (PMID 29990625)
- MTOR:RICTOR:PRR5L:DEPTOR:MLST8 complex stimulates PI3:AKT1 complex (PMID 29990625)
- PI3:AKT1 complex -| TSC1:TSC2 complex (PMID 29990625)
- RHEB {GTP} stimulates MTOR:RPTOR:DEPTOR:AKT1S1:MLST8 complex (PMID 29990625)
- HTT stimulates BCL2L11 (PMID 23949221)
- HTT stimulates BCL2:BCL2L1 complex (PMID 23949221)
- HTT -| BDNF (PMID 23949221)
- BCL2:BCL2L1 complex -| BAX (PMID 23949221)
- HTT stimulates Glutamate
- HTT -| EGF
- HTT stimulates (MAPK1, MAPK3)
- Glutamate -> GRM1
- GRM1 -> RAF1
- EGF -> EGFR
- EGFR -> HRAS
- HTT -| REST (PMID 12881722)
- HTT stimulates REST (PMID 12881722)
- BAD drives transcription or translation of BAD {P} (catalysed by HTT; PMID 23949221)
- BAD {P} -| BCL2:BCL2L1 complex (PMID 23949221)
- DHA stimulates BDNF (PMID PMC8066966)
- DHA -| NFKB1
- DHA -| (MAPK1, MAPK3)
- DHA -| TNF (PMID 29990625)
- DHA stimulates PS (PMID 25954194)
- NFKB1 stimulates IL1B:TNF:IL6:C1QA (C1QC) complex (PMID 30518638)
- IL1B:TNF:IL6:C1QA (C1QC) complex -| Glutamine (PMID 30518638)
- Glutamine => Glutamate (PMID 30518638)
- Glutamate => GABA (PMID 30518638)
- PS stimulates PI3:AKT1 complex (PMID 25954194)
- DPA -| NFKB1
- MAP2K7:MAP2K4 complex => MAP2K4 {P}:MAP2K7 {P} complex (catalysed by MAP3K10; PMID 19262167)
- MAP2K4 {P}:MAP2K7 {P} complex stimulates MAPK8:MAPK9:MAPK10 complex (PMID 19262167)
- EPA stimulates BDNF (PMID 29990625)
- EPA -| NFKB1
- EPA -| MAPK8:MAPK9:MAPK10 complex (PMID 29990625)
- EPA stimulates NTRK2 (PMID 29990625)
- BID modifies BID (catalysed by CASP8; PMID 23949221)
- BID stimulates BAX (PMID 23949221)
- BNIP3 stimulates BAX (catalysed by OPA1; PMID 23949221)
- TNF-Alpha stimulates IKBKB (PMID 29990625)
- IKBKB stimulates TSC1:TSC2 complex (PMID 29990625)
- MAPK8:MAPK9:MAPK10 complex -| BCL2:BCL2L1 complex (PMID 29990625)
- Cl⁻ -> Cl⁻ (catalysed by SLC12A5:CKB complex; PMID 30518638)
- HTT -| BDNF
- Rapamycin -| MTOR:RPTOR:DEPTOR:AKT1S1:MLST8 complex (PMID 29990625)
- KIF5A binds GABRA1 (catalysed by HAP1; PMID 30518638)
- RHEB {GDP} => RHEB {GTP} (PMID 29990625)
- SLC12A5 [nucleus] drives transcription or translation of SLC12A5 [nucleus] (stimulated by REST; PMID 30518638)
- SLC12A5 [nucleus] modifies SLC12A5 (PMID 30518638)
- Cl⁻ -> Cl⁻ (catalysed by GABRA1)
- GABRA1 [nucleus] drives transcription or translation of GABRA1 [nucleus] (stimulated by REST, SP1; PMID 30518638)
- GABRA1 [nucleus] => GABRA1 (catalysed by GABRA1:KIF5A complex; PMID 30518638)
- GABRA1 -> GABRA2:GABRA3:GABRA4:GABRA5:GABRA6:GABRB1:GABRB2:GABRB3:GABRG1:GABRG2:GABRG3:GABRE:GABRP:GABRD:GABRQ:GABRA1 complex
- HTT -| SLC12A5 (PMID 30518638)
- HTT -| HAP1 (PMID 30518638)
- HTT -| SP1
- HTT -| REST
- HTT stimulates SLC12A2 (PMID 30518638)
- 4EBP1 -| EIF4E (inhibited by MTOR:RPTOR:DEPTOR:AKT1S1:MLST8 complex; PMID 29990625)
- DHA stimulates PRKAA1 (PMID 29990625)
- DHA stimulates PTEN
- PRKAA1 stimulates TSC1:TSC2 complex
- PRKAA1 binds PRKAA2:PRKAB1:PRKAB2:PRKAG1:PRKAG2:PRKAG3:PRKAA1 complex
- PTEN -| PI3:AKT1 complex (PMID 29990625)
- HTT [nucleus] -| DHCR7:HMGCR:CYP51A1 complex (PMID 24525128)
- HTT [nucleus] -| APOE (PMID 24525128)
- DHCR7:HMGCR:CYP51A1 complex binds Cholesterol (PMID 24525128)
- Cholesterol modifies Cholesterol (stimulated by BDNF; catalysed by APOE, ABCG1:ABCA1 complex; PMID 24525128)
- Cholesterol stimulates ABCG4:ABCA1:ABCG1 complex (PMID 24525128)
- Cholesterol => 24S-HC (catalysed by CYP46A1 (itself inhibited by HTT); PMID 24525128)
- EPA stimulates PRKAA1 (PMID 29990625)
- EPA stimulates PTEN (PMID 29990625)
- SREBF2 [nucleus] drives transcription or translation of SREBF2 [nucleus] (stimulated by PPARGC1A [nucleus], DHCR7:HMGCR:CYP51A1 complex; PMID 24525128)
- SREBF2 [nucleus] stimulates DHCR7:HMGCR:CYP51A1 complex (PMID 24525128)
- Cholesterol => Cholesterol:24S-HC complex (catalysed by APOE, PPARGC1A [nucleus]; PMID 24525128)
- PI3 binds Class 1 catalytic; Class 1 regulatory; Class 2; Class 3 (PIK3CA:PIK3CB:PIK3CG:PIK3CD:PIK3R1:PIK3R2:PIK3R3:PIK3R4:PIK3R5:PIK3R6:2xPIK3C2A:PIK3C2B:PIK3C2G complex)
- NR1H2 [nucleus] drives transcription or translation of NR1H2 [nucleus] (inhibited by HTT [nucleus]; stimulated by Cholesterol:24S-HC complex, PPARGC1A [nucleus]; PMID 24525128)
- NR1H2 [nucleus] stimulates APOE
- Cl⁻ -> Cl⁻ (catalysed by SLC12A2; PMID 30518638)
- AKT1 binds (AKT1, AKT2, AKT3)
- PPARGC1A [nucleus] drives transcription or translation of PPARGC1A [nucleus] (inhibited by HTT [nucleus]; PMID 24525128)
- PPARGC1A [nucleus] stimulates HMGCS1:HMGCR:HMGCS2:MBP complex
- HTT stimulates ITPR1
- HTT binds HAP1
- HAP1 stimulates ITPR1
- HAP1 binds HTT (PMID 19262167)
- HAP1 => HAP1:AHI1 complex (PMID 19262167)
- HAP1 stimulates EGFR (PMID 19262167)
- HAP1 stimulates NEUROD1 (PMID 19262167)
- HAP1:AHI1 complex stimulates BDNF (PMID 19262167)
- BDNF -> NTRK2 (PMID 19262167)
- NEUROD1 stimulates MAP3K10 (PMID 19262167)

Also drawn, without a connecting line: HTT

Genes and proteins (120): GABRA2, GABRA3, GABRA4, GABRA5, GABRA6, GABRB1, GABRB2, GABRB3, GABRG1, GABRG2, GABRG3, GABRE, GABRP, GABRD, GABRQ, PRKAA2, PRKAB1, PRKAB2, PRKAG1, PRKAG2, PRKAG3, PRKAA1, GABRA1, EGFR, RAF1, RPS6KA5, GRM1, BDNF, ELK1, CREB1, NTRK2, EGF, CASP3, CASP7, MAPK1, HRAS, HTT, MAP2K1, MAP2K2, MAPK3, RAB3A, RAB3GAP1, NFKB1, SLC12A5, CKB, IL1B, TNF, IL6, C1QC, REST, KIF5A, HAP1, SLC12A2, SP1, PI3, AKT1, SIN3A, HDAC1, HDAC2, BCL2, BAX, BCL2L11, BCL2L1, BAD, BNIP3, OPA1, BID, CASP8, AHI1, NEUROD1, MAP3K10, MAP2K7, MAP2K4, MAPK8, MAPK9, MAPK10, ITPR1, MTOR, RPTOR, DEPTOR, AKT1S1, MLST8, RICTOR, PRR5L, TSC1, TSC2, RPS6KB1, IKBKB, RHEB, EIF4E, PTEN, AKT2, AKT3, HMGCS1, HMGCR, HMGCS2, MBP, DHCR7, PPARGC1A, ABCG1, CYP46A1, NR1H2, SREBF2, ABCG4, APOE, CYP51A1, ABCA1, PIK3CA, PIK3CB, PIK3CG, PIK3CD, PIK3R1, PIK3R2, PIK3R3, PIK3R4, PIK3R5, PIK3R6, PIK3C2A, PIK3C2B, PIK3C2G

Metabolites: PS, Rapamycin, Glutamate, DHA, EPA, DPA, Glutamine, Cl⁻, GABA, Cholesterol, 24S-HC

Diagram labels: Legend; Chloride influx; Chloride efflux; Mutated Huntingtin gene; Wildtype Huntingtin gene; Loss of cell potential; Unknown connection; Downstream kinases; Transcription factors; Apoptotic molecules; Neuron; Neuronal survival; Astrocytes; Subtype of GABAa receptor is unknown; PI3K; AKT; Oligodendrocytes; Subtype of AMPK is unknown
Notes on components:
- HTT: mutant Huntingtin
- RAB3A {GTP}: mutant Huntingtin
- RAB3A {GDP}: mutant Huntingtin
- RAB3GAP1: mutant Huntingtin
- NFKB1: mutant Huntingtin
- SP1: mutant Huntingtin
- HAP1: mutant Huntingtin
- AHI1: mutant Huntingtin
- EGFR: mutant Huntingtin
- NEUROD1: mutant Huntingtin
- MAP3K10: mutant Huntingtin
- MAP2K7: mutant Huntingtin
- MAP2K4: mutant Huntingtin
- MAP2K4 {P}: mutant Huntingtin
- MAP2K7 {P}: mutant Huntingtin
- MAPK8: mutant Huntingtin
- MAPK9: mutant Huntingtin
- MAPK10: mutant Huntingtin
- ITPR1: mutant Huntingtin
References:
- Leoni V et al. (2014) Study of cholesterol metabolism in Huntington's disease. Biochem Biophys Res Commun. PMID 24525128
- Hsu YT et al. (2018) Insights into GABA(A)ergic system alteration in Huntington's disease. Open Biol. PMID 30518638
- Jurcau A (2022) Molecular Pathophysiological Mechanisms in Huntington's Disease. Biomedicines. PMID 35740453
- Shirooie S et al. (2018) Targeting mTORs by omega-3 fatty acids: A possible novel therapeutic strategy for neurodegeneration? Pharmacol Res. PMID 29990625
- Sassone J et al. (2013) Defining the role of the Bcl-2 family proteins in Huntington's disease. Cell Death Dis. PMID 23949221
- Wu LL et al. (2009) Huntingtin associated protein 1 and its functions. Cell Adh Migr. PMID 19262167
- Zuccato C et al. (2003) Huntingtin interacts with REST/NRSF to modulate the transcription of NRSE-controlled neuronal genes. Nat Genet. PMID 12881722
- Dyall SC (2015) Long-chain omega-3 fatty acids and the brain: a review of the independent and shared effects of EPA, DPA and DHA. Front Aging Neurosci. PMID 25954194
- Hong Y et al. (2016) Mutant Huntingtin Impairs BDNF Release from Astrocytes by Disrupting Conversion of Rab3a-GTP into Rab3a-GDP. J Neurosci. PMID 27559163
- Bodai L et al. (2012) A novel target for Huntington's disease: ERK at the crossroads of signaling. The ERK signaling pathway is implicated in Huntington's disease and its upregulation ameliorates pathology. Bioessays. PMID 22334892
- Zuzana Paduchová et al. (2021) The Effect of Omega-3 Fatty Acids on Thromboxane, Brain-Derived Neurotrophic Factor, Homocysteine, and Vitamin D in Depressive Children and Adolescents: Randomized Controlled Trial https://www.ncbi.nlm.nih.gov/pmc/articles/PMC8066966/. PMID PMC8066966